Organism: Candidatus Brocadia sapporoensis. Proteins placed by automatic annotation (unreviewed entries).

Sub-pathway: CoA from (R)-pantothenate
Step 1 of 5: pantothenate kinase (EC 2.7.1.33). Genes: coaX (BIY37_02585, A0A1V6M2G0)
  (R)-pantothenate + ATP = (R)-4'-phosphopantothenate + ADP + H(+) [RHEA:16373]
Step 4 of 5: pantetheine-phosphate adenylyltransferase (EC 2.7.7.3). Genes: coaD (BIY37_03650, A0A1V6M1X3)
  (R)-4'-phosphopantetheine + ATP + H(+) = 3'-dephospho-CoA + diphosphate [RHEA:19801]

Pathway: coenzyme A biosynthesis (cofactor biosynthesis) in Candidatus Brocadia sapporoensis.
